MapMan bin: Cell cycle > mitosis and meiosis > meiotic recombination > meiotic crossover > FANCM-MHF DNA remodeling complex
Species: Galdieria sulphuraria
Database: MapMan bin assignment (Mercator4 X4, Ensembl Plants 39)
Identifier: 13.3.6.5.4
Parent bin: Cell cycle > mitosis and meiosis > meiotic recombination > meiotic crossover
Child terms with annotated genes: Cell cycle > mitosis and meiosis > meiotic recombination > meiotic crossover > FANCM-MHF DNA remodeling complex > FANCM DNA translocase component (1); Cell cycle > mitosis and meiosis > meiotic recombination > meiotic crossover > FANCM-MHF DNA remodeling complex > MHF1 component (1)

Cell cycle > mitosis and meiosis > meiotic recombination > meiotic crossover > FANCM-MHF DNA remodeling complex > FANCM DNA translocase component (1):
- Gasu_08480 (ATP-dependent RNA helicase-like protein)

Cell cycle > mitosis and meiosis > meiotic recombination > meiotic crossover > FANCM-MHF DNA remodeling complex > MHF1 component (1):
- Gasu_51010 (hypothetical protein)
